Aromatic Compounds Degradation, B Ketoadipate pathway in Pseudopelagicola gijangensis DSM 100564
Subsystem of EMBL GEMs Pseudopelagicola gijangensis DSM 100564, a genome-scale metabolic model of Pseudopelagicola gijangensis DSM 100564. It holds 6 reactions and 5 genes.
The model file names no subsystems; reactions are grouped by the subsystem or pathway that their identifiers have in BiGG, VMH, KEGG or MetaCyc, so a group may be only a fragment of its pathway.

reaction | equation | compartment | EC | gene rule | PMID
BZ12DOX: Benzoate 1,2-dioxygenase | H+ + NADH + O2 + Benzoate -> NAD+ + Cis-1,2-Dihydroxycyclohexa-3,5-diene-1-carboxylate | cytosol | 1.14.12.10 | - | -
BZDIOLDH: 1,2-dihydrodihydroxybenzoate dehydrogenase | NAD+ + Cis-1,2-Dihydroxycyclohexa-3,5-diene-1-carboxylate -> CO2 + NADH + Catechol | cytosol | 1.3.1.25 | WP_073253919.1 | -
PCADYOX: Protocatechuate 3 4 dioxygenase | O2 + 3,4-Dihydroxybenzoate -> 2 H+ + Cis,cis-Butadiene-1,2,4-tricarboxylate | cytosol | 1.13.11.3 | - | -
MUCCY_kt: MUCCY kt | H+ + Cis,cis-Butadiene-1,2,4-tricarboxylate -> 4-Carboxymuconolactone | cytosol | 5.5.1.2 | WP_073251494.1 | -
4CMLCL_kt: 4CMLCL kt | H+ + 4-Carboxymuconolactone -> CO2 + 5-Oxo-4,5-dihydrofuran-2-acetate | cytosol | 4.1.1.44 | WP_073250716.1 | -
OXOAEL: 3-oxoadipate enol-lactone hydrolase | H2O + 5-Oxo-4,5-dihydrofuran-2-acetate -> H+ + 3-Oxoadipate | cytosol | 3.1.1.24 | WP_073248744.1 or WP_073251498.1 | -

Genes: WP_073250716.1, WP_073253919.1, WP_073251494.1, WP_073248744.1, WP_073251498.1